Methylglyoxal degradation in Polynucleobacter aenigmaticus

Class: Secondary metabolite metabolism. Proteins placed by automatic annotation (unreviewed entries).

Sub-pathway: (R)-lactate from methylglyoxal
Step 1 of 2: lactoylglutathione lyase (EC 4.4.1.5). Genes: CBI30_06755 (A0A254Q1M4)
  (R)-S-lactoylglutathione = methylglyoxal + glutathione [RHEA:19069]
Step 2 of 2: hydroxyacylglutathione hydrolase (EC 3.1.2.6). Genes: gloB (CBI30_03795, A0A254QB23)
  an S-(2-hydroxyacyl)glutathione + H2O = a 2-hydroxy carboxylate + glutathione + H(+) [RHEA:21864]
